L-histidine degradation into L-glutamate in Pedobacter rhizosphaerae

Class: Amino-acid degradation. Proteins placed by automatic annotation (unreviewed entries).

Sub-pathway: N-formimidoyl-L-glutamate from L-histidine
Step 1 of 3: histidine ammonia-lyase (EC 4.3.1.3). Genes: SAMN04488023_13812 (A0A1H9V6I5)
  L-histidine = trans-urocanate + NH4(+) [RHEA:21232]
Step 2 of 3: urocanate hydratase (EC 4.2.1.49). Genes: SAMN04488023_13814 (A0A1H9V6J4)
  4-imidazolone-5-propanoate = trans-urocanate + H2O [RHEA:13101]
